D-alanine biosynthesis in Streptomyces phaeolivaceus

Class: Amino-acid biosynthesis. Proteins placed by automatic annotation (unreviewed entries).

Sub-pathway: D-alanine from L-alanine
Step 1 of 1: alanine racemase (EC 5.1.1.1). Genes: F9278_30850 (A0A5P8KBA4)
  L-alanine = D-alanine [RHEA:20249]
